AMP biosynthesis via de novo pathway in Chryseobacterium angstadtii

Class: Purine metabolism. Proteins placed by automatic annotation (unreviewed entries).

Sub-pathway: AMP from IMP
Step 1 of 2: adenylosuccinate synthase (EC 6.3.4.4). Genes: purA (ACM46_19795, A0A0J7HYP4), purA (ACM46_08475, A0A0J7IDM5), purA (ACM46_03725, A0A0J7LCK1)
  IMP + L-aspartate + GTP = N(6)-(1,2-dicarboxyethyl)-AMP + GDP + phosphate + 2 H(+) [RHEA:15753]
Step 2 of 2: adenylosuccinate lyase (EC 4.3.2.2). Genes: ACM46_10655 (A0A0J7IGU1)
  N(6)-(1,2-dicarboxyethyl)-AMP = fumarate + AMP [RHEA:16853]
  (2S)-2-[5-amino-1-(5-phospho-beta-D-ribosyl)imidazole-4-carboxamido]succinate = 5-amino-1-(5-phospho-beta-D-ribosyl)imidazole-4-carboxamide + fumarate [RHEA:23920]
